DNA replication in Microbotryum silenes-dioicae

Class: Genetic information processing. Proteins placed by automatic annotation (unreviewed entries).

Member: ribonucleoside-diphosphate reductase (EC 1.17.4.1). Genes: BQ5605_C021g09409 (BQ5605_C021G09409, A0A2X0MN49), BQ5605_C091g13054 (BQ5605_C026G10113, A0A2X0NS71)
  a 2'-deoxyribonucleoside 5'-diphosphate + [thioredoxin]-disulfide + H2O = a ribonucleoside 5'-diphosphate + [thioredoxin]-dithiol [RHEA:23252]
